Chloroalkane and chloroalkene degradation - Erwinia billingiae
KEGG pathway ebi00625
Organism: Erwinia billingiae (Prokaryotes > Bacteria > Enterobacteria > Erwinia)
Projected from a reference pathway through KEGG orthologs, so not all of it need apply to this organism.
Class: Metabolism > Xenobiotics biodegradation and metabolism

Reactions
  Formaldehyde => Formate. Formaldehyde + NAD+ + H2O <=> Formate + NADH + H+ (R00604, EC 1.2.1.46). Catalysed by glutathione-independent formaldehyde dehydrogenase: EbC_17880.
  Chloroacetaldehyde => Chloroacetic acid. Chloroacetaldehyde + NAD+ + H2O <=> Chloroacetic acid + NADH + H+ (R05286, EC 1.2.1.3). Catalysed by aldehyde dehydrogenase (NAD+): EbC_28360.
  Chloroacetic acid => Glycolate. Chloroacetic acid + H2O <=> Glycolate + Hydrochloric acid (R05287, EC 3.8.1.2, 3.8.1.3). Catalysed by 2-haloacid dehalogenase: EbC_pEb17200320, EbC_28350; haloacetate dehalogenase: EbC_06280.
  trans-3-Chloro-2-propene-1-ol => trans-3-Chloroallyl aldehyde. trans-3-Chloro-2-propene-1-ol + NAD+ <=> trans-3-Chloroallyl aldehyde + NADH + H+ (R05233, EC 1.1.1.1). Catalysed by S-(hydroxymethyl)glutathione dehydrogenase / alcohol dehydrogenase: adhC (EbC_29900), EbC_23190; acetaldehyde dehydrogenase / alcohol dehydrogenase: EbC_24010.
  trans-3-Chloroallyl aldehyde => trans-3-Chloroacrylic acid. trans-3-Chloroallyl aldehyde + H2O <=> trans-3-Chloroacrylic acid + 2 H+ (R05237, EC 1.2.1.3). Catalysed by aldehyde dehydrogenase (NAD+): EbC_28360.
  cis-3-Chloro-2-propene-1-ol => cis-3-Chloroallyl aldehyde. cis-3-Chloro-2-propene-1-ol + NAD+ <=> cis-3-Chloroallyl aldehyde + NADH + H+ (R05234, EC 1.1.1.1). Catalysed by S-(hydroxymethyl)glutathione dehydrogenase / alcohol dehydrogenase: adhC, EbC_23190; acetaldehyde dehydrogenase / alcohol dehydrogenase: EbC_24010.
  cis-3-Chloroallyl aldehyde => cis-3-Chloroacrylic acid. cis-3-Chloroallyl aldehyde + H2O <=> cis-3-Chloroacrylic acid + 2 H+ (R05238, EC 1.2.1.3). Catalysed by aldehyde dehydrogenase (NAD+): EbC_28360.
